L-histidine biosynthesis in Treponema phagedenis

Class: Amino-acid biosynthesis. Proteins placed by automatic annotation (unreviewed entries).

Sub-pathway: L-histidine from 5-phospho-alpha-D-ribose 1-diphosphate
Step 8 of 9: histidinol-phosphatase (EC 3.1.3.15). Genes: TPHV1_160006 (A0A0B7GW58)
  L-histidinol phosphate + H2O = L-histidinol + phosphate [RHEA:14465]
